Alternate Carbon Metabolism in Bacillus coagulans DSM 1 ATCC 7050
Subsystem of EMBL GEMs Bacillus coagulans DSM 1 ATCC 7050, a genome-scale metabolic model of Bacillus coagulans DSM 1 ATCC 7050. It holds 70 reactions and 51 genes.
The model file names no subsystems; reactions are grouped by the subsystem or pathway that their identifiers have in BiGG, VMH, KEGG or MetaCyc, so a group may be only a fragment of its pathway.

1. S-Propane-1,2-diol facilitated transport
   (S)-Propane-1,2-diol [extracellular space] ⇌ (S)-Propane-1,2-diol [cytosol]

2. Lacaldehyde reductase (S-propane-1,2-diol forming), EC 1.1.1.77
   H+ + L-Lactaldehyde + Nicotinamide adenine dinucleotide - reduced ⇌ (S)-Propane-1,2-diol + Nicotinamide adenine dinucleotide  (cytosol)
   Genes: BF29_RS13540

3. 2-dehydro-D-gluconate reductase (NADH)
   H+ + Nicotinamide adenine dinucleotide - reduced + 2-Dehydro-D-gluconate → D-Gluconate + Nicotinamide adenine dinucleotide  (cytosol)
   Genes: BF29_RS12920

4. 5-dehydro-D-gluconate reductase, EC 1.1.1.69
   5-Dehydro-D-gluconate + H+ + Nicotinamide adenine dinucleotide phosphate - reduced ⇌ D-Gluconate + Nicotinamide adenine dinucleotide phosphate  (cytosol)
   Genes: BF29_RS13115

5. Gluconokinase, EC 2.7.1.12
   ATP + D-Gluconate → 6-Phospho-D-gluconate + ADP + H+  (cytosol)
   Genes: gntK

6. 2-dehydro-D-gluconate reductase (NADPH), EC 1.1.1.215
   H+ + Nicotinamide adenine dinucleotide phosphate - reduced + 2-Dehydro-D-gluconate → D-Gluconate + Nicotinamide adenine dinucleotide phosphate  (cytosol)
   Genes: BF29_RS12920

7. Arbutin 6-phosphate glucohydrolase, EC 3.2.1.86
   Arbutin 6-phosphate + H2O → D-Glucose 6-phosphate + Hydroquinone  (cytosol)
   Genes: BF29_RS14570

8. Phosphoglucomutase, EC 5.4.2.5
   D-Glucose 1-phosphate ⇌ D-Glucose 6-phosphate  (cytosol)
   Genes: glmM

9. Alpha,alpha-trehalose-phosphate synthase (UDP-forming), EC 2.4.1.15
   D-Glucose 6-phosphate + UDPglucose → H+ + Alpha,alpha'-Trehalose 6-phosphate + UDP  (cytosol)

10. Trehalose-6-phosphate hydrolase, EC 3.2.1.93
   H2O + Alpha,alpha'-Trehalose 6-phosphate → D-Glucose 6-phosphate + D-Glucose  (cytosol)
   Genes: treC

11. N-Acetylneuraminate lyase, EC 4.1.3.3
   N-Acetylneuraminate → N-Acetyl-D-mannosamine + Pyruvate  (cytosol)

12. N-acetyl-D-mannosamine kinase, EC 2.7.1.60
   N-Acetyl-D-mannosamine + ATP → N-Acetyl-D-mannosamine 6-phosphate + ADP + H+  (cytosol)
   Genes: hprK

13. N-acetylmannosamine 6-phosphate epimerase, EC 5.1.3.9
   N-Acetyl-D-mannosamine 6-phosphate ⇌ N-Acetyl-D-glucosamine 6-phosphate  (cytosol)
   Genes: BF29_RS07995

14. N-acetylglucosamine-6-phosphate deacetylase, EC 3.5.1.25
   N-Acetyl-D-glucosamine 6-phosphate + H2O → Acetate + D-Glucosamine 6-phosphate  (cytosol)
   Genes: nagA

15. Glucosamine-6-phosphate deaminase, EC 3.5.99.6
   D-Glucosamine 6-phosphate + H2O → D-Fructose 6-phosphate + Ammonium  (cytosol)
   Genes: nagB

16. Mannose-6-phosphate isomerase, EC 5.3.1.8
   D-Mannose 6-phosphate ⇌ D-Fructose 6-phosphate  (cytosol)
   Genes: manA

17. Methylisocitrate lyase, EC 4.1.3.30
   Methylisocitrate ⇌ Pyruvate + Succinate  (cytosol)
   Genes: prpB

18. Alcohol dehydrogenase (methanol), EC 1.1.1.244
   Methanol + Nicotinamide adenine dinucleotide ⇌ Formaldehyde + H+ + Nicotinamide adenine dinucleotide - reduced  (cytosol)
   Genes: BF29_RS06585

19. Aldehyde dehydrogenase (butanal, NAD)
   Butanal + H2O + Nicotinamide adenine dinucleotide → Butyrate (n-C4:0) + 2 H+ + Nicotinamide adenine dinucleotide - reduced  (cytosol)
   Genes: BF29_RS01560

20. Altronate hydrolase, EC 4.2.1.7
   D-Altronate → 2-Dehydro-3-deoxy-D-gluconate + H2O  (cytosol)
   Genes: BF29_RS06680

21. 2-dehydro-3-deoxygluconokinase, EC 2.7.1.45
   2-Dehydro-3-deoxy-D-gluconate + ATP → 2-Dehydro-3-deoxy-D-gluconate 6-phosphate + ADP + H+  (cytosol)
   Genes: BF29_RS06690 or BF29_RS06655

22. L-fucose isomerase, EC 5.3.1.3
   D Arabinose ⇌ D-Ribulose  (cytosol)
   Genes: mutS

23. 6-phospho-beta-glucosidase
   H2O + 6pgg c → D-Glucose 6-phosphate + D-Glucose  (cytosol)
   Genes: BF29_RS14570

24. Beta-fructofuranosidase, EC 3.2.1.26
   H2O + Sucrose 6-phosphate → D-Fructose + D-Glucose 6-phosphate  (cytosol)

25. Hexokinase (D-fructose:ATP), EC 2.7.1.4
   ATP + D-Fructose → ADP + D-Fructose 6-phosphate + H+  (cytosol)
   Genes: BF29_RS16545

26. Formyl-CoA Transferase, EC 2.8.3.16
   Formyl-CoA + Oxalate ⇌ Formate + Oxalyl-CoA  (cytosol)
   Genes: WP_042512564.1

27. Fructose-1-phosphate kinase, EC 2.7.1.56
   ATP + D-Fructose 1-phosphate → ADP + D-Fructose 1,6-bisphosphate + H+  (cytosol)
   Genes: pfkB

28. A-galactosidase (melibiose), EC 3.2.1.22
   H2O + Melibiose → D-Galactose + D-Glucose  (cytosol)
   Genes: BF29_RS15105 or BF29_RS09820

29. Galactokinase, EC 2.7.1.6
   ATP + D-Galactose ⇌ ADP + Alpha-D-Galactose 1-phosphate + H+  (cytosol)
   Genes: BF29_RS15230

30. UDPglucose--hexose-1-phosphate uridylyltransferase, EC 2.7.7.12
   Alpha-D-Galactose 1-phosphate + UDPglucose ⇌ D-Glucose 1-phosphate + UDPgalactose  (cytosol)

31. UDPglucose 4-epimerase, EC 5.1.3.2
   UDPglucose ⇌ UDPgalactose  (cytosol)
   Genes: BF29_RS15180 or galE

32. Galactitol-1-phosphate dehydrogenase, EC 1.1.1.251, 1.1.1.
   Galactitol 1-phosphate + Nicotinamide adenine dinucleotide ⇌ H+ + Nicotinamide adenine dinucleotide - reduced + D-Tagatose 6-phosphate  (cytosol)

33. Phosphofructokinase, EC 2.7.1.56
   ATP + D-Tagatose 6-phosphate → ADP + H+ + D-Tagatose 1,6-biphosphate  (cytosol)
   Genes: pfkA

34. Tagatose-bisphosphate aldolase, EC 4.1.2.40
   D-Tagatose 1,6-biphosphate ⇌ Dihydroxyacetone phosphate + Glyceraldehyde 3-phosphate  (cytosol)

35. Alkaline phosphatase, EC 3.1.3.2
   Dihydroxyacetone phosphate + H2O → Dihydroxyacetone + Phosphate  (cytosol)
   Genes: BF29_RS10440

36. Glycerol dehydrogenase, EC 1.1.1.6
   Glycerol + Nicotinamide adenine dinucleotide → Dihydroxyacetone + H+ + Nicotinamide adenine dinucleotide - reduced  (cytosol)
   Genes: BF29_RS08020 or BF29_RS14300

37. Glycerol kinase, EC 2.7.1.30
   ATP + Glycerol → ADP + Glycerol 3-phosphate + H+  (cytosol)
   Genes: glpK

38. Glucuronate isomerase (D-glucuronate), EC 5.3.1.12
   D-Glucuronate ⇌ D-Fructuronate  (cytosol)
   Genes: uxaC

39. Glucuronate isomerase (D-galacturonate), EC 5.3.1.12
   D-Galacturonate ⇌ D-Tagaturonate  (cytosol)
   Genes: uxaC

40. Tagaturonate reductase, EC 1.1.1.58
   D-Altronate + Nicotinamide adenine dinucleotide ⇌ H+ + Nicotinamide adenine dinucleotide - reduced + D-Tagaturonate  (cytosol)
   Genes: BF29_RS06685

41. 3-hydroxyadipyl-CoA dehydrogenase (NAD+), EC 1.1.1.35
   (3S)-3-Hydroxyadipyl-CoA + Nicotinamide adenine dinucleotide ⇌ H+ + Nicotinamide adenine dinucleotide - reduced + 3-Oxoadipyl-CoA  (cytosol)

42. Hydroxypyruvate reductase (NADH), EC 1.1.1.81
   H+ + Hydroxypyruvate + Nicotinamide adenine dinucleotide - reduced → (R)-Glycerate + Nicotinamide adenine dinucleotide  (cytosol)
   Genes: BF29_RS12920

43. Hydroxypyruvate reductase (NADPH), EC 1.1.1.81
   H+ + Hydroxypyruvate + Nicotinamide adenine dinucleotide phosphate - reduced → (R)-Glycerate + Nicotinamide adenine dinucleotide phosphate  (cytosol)
   Genes: BF29_RS12920

44. Ketoinositol reductase
   Myo-Inositol + Nicotinamide adenine dinucleotide phosphate ⇌ H+ + Nicotinamide adenine dinucleotide phosphate - reduced + 2-Inosose  (cytosol)

45. B-galactosidase, EC 3.2.1.23
   H2O + Lactose → D-Galactose + D-Glucose  (cytosol)
   Genes: BF29_RS14215

46. B-galactosidase, EC 3.2.1.23
   H2O + Lactose → D-Galactose + D-Glucose  (periplasm)
   Genes: WP_029142953.1

47. Lactaldehyde dehydrogenase, EC 1.2.1.22
   H2O + L-Lactaldehyde + Nicotinamide adenine dinucleotide → 2 H+ + L-Lactate + Nicotinamide adenine dinucleotide - reduced  (cytosol)
   Genes: BF29_RS01560

48. Maltodextrin glucosidase (maltoheptaose), EC 3.2.1.20
   H2O + Maltoheptaose → D-Glucose + Maltohexaose  (cytosol)
   Genes: BF29_RS09850 or BF29_RS09820

49. Maltodextrin glucosidase (maltohexaose), EC 3.2.1.20
   H2O + Maltohexaose → D-Glucose + Maltopentaose  (cytosol)
   Genes: BF29_RS09850 or BF29_RS09820

50. Maltodextrin glucosidase (maltopentaose), EC 3.2.1.74
   H2O + Maltopentaose → D-Glucose + Maltotetraose  (cytosol)
   Genes: BF29_RS09850 or BF29_RS09820

51. Maltodextrin glucosidase (maltotetraose)
   H2O + Maltotetraose → D-Glucose + Maltotriose  (cytosol)
   Genes: BF29_RS09850 or BF29_RS09820

52. Maltodextrin glucosidase (maltotriose), EC 3.2.1.20
   H2O + Maltotriose → D-Glucose + Maltose  (cytosol)
   Genes: BF29_RS09850 or BF29_RS09820

53. Maltose trehalose isomerase, EC 5.4.99.16
   Trehalose ⇌ Maltose  (cytosol)

54. 2-Oxobutanoate formate lyase, EC 2.3.1.54
   2-Oxobutanoate + Coenzyme A → Formate + Propanoyl-CoA  (cytosol)
   Genes: pflB and pflA

55. 2-methylcitrate synthase, EC 2.3.3.5
   H2O + Oxaloacetate + Propanoyl-CoA → 2-Methylcitrate + Coenzyme A + H+  (cytosol)
   Genes: mmgD

56. Phosphate acetyltransferase, EC 2.3.1.8
   Phosphate + Propanoyl-CoA → Coenzyme A + Propanoyl phosphate  (cytosol)
   Genes: WP_029142428.1

57. Propionate kinase, EC 2.7.2.15
   ADP + Propanoyl phosphate ⇌ ATP + Propionate (n-C3:0)  (cytosol)
   Genes: BF29_RS16635 or BF29_RS05290

58. Acetate-CoA ligase (ADP-forming), EC 6.2.1.13
   ATP + Coenzyme A + Propionate (n-C3:0) → ADP + Phosphate + Propanoyl-CoA  (cytosol)
   Genes: BF29_RS16600

59. Phosphoglycolate phosphatase, EC 3.1.3.18
   2-Phosphoglycolate + H2O → Glycolate + Phosphate  (cytosol)
   Genes: ppaX or BF29_RS14700

60. Phosphomannomutase, EC 5.4.2.8
   D-Mannose 1-phosphate ⇌ D-Mannose 6-phosphate  (cytosol)
   Genes: BF29_RS14650

61. Mannose 6-phosphate phosphatase
   H2O + D-Mannose 6-phosphate → D-Mannose + Phosphate  (cytosol)
   Genes: BF29_RS06435

62. Hexokinase (D-mannose:ATP), EC 2.7.1.7
   ATP + D-Mannose → ADP + H+ + D-Mannose 6-phosphate  (cytosol)

63. Phosphopentomutase, EC 5.4.2, 5.4.2.2, 5.4.2.7
   Alpha-D-Ribose 1-phosphate ⇌ Alpha-D-Ribose 5-phosphate  (cytosol)
   Genes: BF29_RS08670

64. Phosphopentomutase 2 (deoxyribose), EC 5.4.2.7
   2-Deoxy-D-ribose 1-phosphate ⇌ 2-Deoxy-D-ribose 5-phosphate  (cytosol)
   Genes: BF29_RS08670

65. Deoxyribose-phosphate aldolase, EC 4.1.2.4
   2-Deoxy-D-ribose 5-phosphate → Acetaldehyde + Glyceraldehyde 3-phosphate  (cytosol)
   Genes: deoC

66. Aldehyde dehydrogenase (acetaldehyde, NAD), EC 1.2.1.5
   Acetaldehyde + H2O + Nicotinamide adenine dinucleotide → Acetate + 2 H+ + Nicotinamide adenine dinucleotide - reduced  (cytosol)
   Genes: BF29_RS01560 or BF29_RS06170

67. Ribokinase, EC 2.7.1.15
   ATP + D-Ribose → ADP + H+ + Alpha-D-Ribose 5-phosphate  (cytosol)

68. Sucrose hydrolyzing enzyme, EC 3.2.1.48
   H2O + Sucrose → D-Fructose + D-Glucose  (cytosol)
   Genes: BF29_RS09850

69. 4-methyl-2-oxopentaoate dehydrogenase (ferredoxin)
   4-Methyl-2-oxopentanoate + Coenzyme A + Ferredoxin (oxidized form 4:2) ⇌ CO2 + H+ + Isovaleryl-CoA + Ferredoxin (reduced form 4:2)  (cytosol)

70. 3-methyl-2-oxopentanoate dehydrogenase (ferredoxin)
   (S)-3-Methyl-2-oxopentanoate + Coenzyme A + Ferredoxin (oxidized form 4:2) ⇌ CO2 + H+ + 2-Methylbutanoyl-CoA + Ferredoxin (reduced form 4:2)  (cytosol)